Multi-process regulation > phosphatidylinositol and inositol phosphate system > biosynthesis > phosphatidylinositol kinase activities > phosphatidylinositol 4-kinase activities > phosphatidylinositol 4-kinase (PI4K-beta)
Cucumis sativus L., MapMan bin assignment (PLAZA 5.0)

Identifier: 27.5.1.4.2.2
Parent bin: Multi-process regulation > phosphatidylinositol and inositol phosphate system > biosynthesis > phosphatidylinositol kinase activities > phosphatidylinositol 4-kinase activities

Genes assigned to this bin (1):
- CsaV3_6G041660
